Exopolysaccharide biosynthesis - Methylotenera versatilis
KEGG pathway meh00543
Organism: Methylotenera versatilis (Prokaryotes > Bacteria > Betaproteobacteria > Methylotenera)
Projected from a reference pathway through KEGG orthologs, so not all of it need apply to this organism.
Class: Metabolism > Glycan biosynthesis and metabolism

## Genes
  M301_0047: glycosyl transferase family 2 [K11936; EC 2.4.1.-]
  M301_1737: glycosyl transferase family 2 [K11936; EC 2.4.1.-]
  M301_0046: conserved hypothetical protein [K11937]
  M301_1736: conserved hypothetical protein [K11937]
  M301_0111: Serine O-acetyltransferase [K00640; EC 2.3.1.30]
  M301_1968: serine O-acetyltransferase [K00640; EC 2.3.1.30]
  M301_2255: glycosyl transferase, WecB/TagA/CpsF family [K13660; EC 2.4.1.-]
  M301_2268: ExoV-like protein [K16563]
  M301_2265: putative galactosyl transferase [K25911]
